Organism: Streptomyces lincolnensis. Proteins placed by automatic annotation (unreviewed entries).

Sub-pathway: isocitrate from oxaloacetate
Step 1 of 2: citrate synthase (unknown stereospecificity) (EC 2.3.3.16); citrate (Si)-synthase (EC 2.3.3.1). Genes: SLINC_3155 (A0A1B1M9R7), SLINC_6245 (A0A1B1MIQ2)
  oxaloacetate + acetyl-CoA + H2O = citrate + CoA + H(+) [RHEA:16845]
Step 2 of 2: aconitate hydratase (EC 4.2.1.3). Genes: SLINC_6375 (A0A1B1MJ21)
  citrate = D-threo-isocitrate [RHEA:10336]

Sub-pathway: succinyl-CoA from 2-oxoglutarate (dehydrogenase route)
Step 1 of 1: dihydrolipoyllysine-residue succinyltransferase (EC 2.3.1.61); oxoglutarate dehydrogenase (succinyl-transferring) (EC 1.2.4.2); 2-oxoglutarate decarboxylase (EC 4.1.1.71); 2-hydroxy-3-oxoadipate synthase (EC 2.2.1.5). Genes: SLINC_5684 (A0A1B1MH40)
  N(6)-[(R)-dihydrolipoyl]-L-lysyl-[protein] + succinyl-CoA = N(6)-[(R)-S(8)-succinyldihydrolipoyl]-L-lysyl-[protein] + CoA [RHEA:15213]
  N(6)-[(R)-lipoyl]-L-lysyl-[protein] + 2-oxoglutarate + H(+) = N(6)-[(R)-S(8)-succinyldihydrolipoyl]-L-lysyl-[protein] + CO2 [RHEA:12188]
  2-oxoglutarate + H(+) = succinate semialdehyde + CO2 [RHEA:10524]
  glyoxylate + 2-oxoglutarate + H(+) = 2-hydroxy-3-oxoadipate + CO2 [RHEA:14341]

Sub-pathway: succinate from succinyl-CoA (ligase route)
Step 1 of 1: succinate--CoA ligase (ADP-forming) (EC 6.2.1.5); succinate--CoA ligase (GDP-forming) (EC 6.2.1.4). Genes: sucC (SLINC_5176, A0A1B1MFJ1), sucD (SLINC_5177, A0A1B1MFP8), sucD (SLINC_7014, A0A1B1MKY4), sucC (SLINC_7013, A0A1B1ML40)
  succinate + ATP + CoA = succinyl-CoA + ADP + phosphate [RHEA:17661]
  GTP + succinate + CoA = succinyl-CoA + GDP + phosphate [RHEA:22120]

Sub-pathway: fumarate from succinate (eukaryal route)
Step 1 of 1: succinate dehydrogenase (EC 1.3.5.1). Genes: SLINC_5239 (A0A1B1MG21)
  a quinone + succinate = fumarate + a quinol [RHEA:40523]

Sub-pathway: (S)-malate from fumarate
Step 1 of 1: fumarate hydratase (EC 4.2.1.2). Genes: fumC (SLINC_5430, A0A1B1MGG2)
  (S)-malate = fumarate + H2O [RHEA:12460]

Not placed at a step:
Other members. Genes: SLINC_3775 (A0A1B1MBK2), SLINC_6244 (A0A1B1MIP3)

Pathway: tricarboxylic acid cycle (carbohydrate metabolism) in Streptomyces lincolnensis.
